# Phytohormone action > auxin > conjugation and degradation > SAM dependent carboxyl methyltransferase (IAMT1)

Organism: Digitaria exilis
Source: MapMan bin assignment (PLAZA 5.0)

Genes assigned to this bin (5):
- Dexi7A01G0022120
- Dexi7A01G0022130
- Dexi7A01G0022140
- Dexi7B01G0022870
- Dexi7B01G0022880

Identifier: 11.2.3.3
Parent bin: Phytohormone action > auxin > conjugation and degradation
